L-valine biosynthesis in Allomyces macrogynus ATCC 38327

Class: Amino-acid biosynthesis. Proteins placed by automatic annotation (unreviewed entries).

Sub-pathway: L-valine from pyruvate
Step 1 of 4: acetolactate synthase (EC 2.2.1.6). Genes: AMAG_05037 (A0A0L0S6J5), AMAG_11863 (A0A0L0SY19)
  2 pyruvate + H(+) = (2S)-2-acetolactate + CO2 [RHEA:25249]
Step 3 of 4: dihydroxy-acid dehydratase (EC 4.2.1.9). Genes: AMAG_02791 (A0A0L0S3C1), AMAG_14898 (A0A0L0T884)
  (2R,3R)-2,3-dihydroxy-3-methylpentanoate = (S)-3-methyl-2-oxopentanoate + H2O [RHEA:27694]
  (2R)-2,3-dihydroxy-3-methylbutanoate = 3-methyl-2-oxobutanoate + H2O [RHEA:24809]

Not placed at a step:
Other members. Genes: AMAG_00615 (A0A0L0RWZ8), AMAG_02125 (A0A0L0S1M5), AMAG_05038 (A0A0L0S7B8), AMAG_11862 (A0A0L0SY20)
